Aminobenzoate degradation - Nocardia brasiliensis
KEGG pathway nbr00627
Organism: Nocardia brasiliensis (Prokaryotes > Bacteria > Actinomycetota > Nocardia)
Derived from the reference map by orthology, which does not show that the pathway is active here.
Class: Metabolism > Xenobiotics biodegradation and metabolism

[Reactions]
  Anthranilate => Anthraniloyl-CoA. ATP + Anthranilate + CoA <=> AMP + Diphosphate + Anthraniloyl-CoA (R00982, EC 6.2.1.32). Catalysed by 2-aminobenzoate-CoA ligase: O3I_025355.
  Anthraniloyl-CoA => 2-Amino-5-oxocyclohex-1-enecarbonyl-CoA. Anthraniloyl-CoA + Oxygen + 2 NADH + 2 H+ <=> 2-Amino-5-oxocyclohex-1-enecarbonyl-CoA + H2O + 2 NAD+ (R03998, EC 1.14.13.40). Catalysed by anthraniloyl-CoA monooxygenase: O3I_025330.
  Anthraniloyl-CoA => 2-Amino-5-oxocyclohex-1-enecarbonyl-CoA. Anthraniloyl-CoA + Oxygen + 2 NADPH + 2 H+ <=> 2-Amino-5-oxocyclohex-1-enecarbonyl-CoA + H2O + 2 NADP+ (R03999, EC 1.14.13.40). Catalysed by anthraniloyl-CoA monooxygenase: O3I_025330.
  Benzoyl phosphate => Benzoate. Benzoyl phosphate + H2O <=> Benzoate + Orthophosphate (R01421, EC 3.6.1.7). Catalysed by acylphosphatase: O3I_031385.
  4-Hydroxyphenylglyoxylate => 4-Hydroxybenzaldehyde. 4-Hydroxyphenylglyoxylate <=> 4-Hydroxybenzaldehyde + CO2 (R02672, EC 4.1.1.7). Catalysed by benzoylformate decarboxylase: O3I_032800.
  alpha-Oxo-benzeneacetic acid => Benzaldehyde. alpha-Oxo-benzeneacetic acid <=> Benzaldehyde + CO2 (R01764, EC 4.1.1.7). Catalysed by benzoylformate decarboxylase: O3I_032800.
  Phenol => Catechol. Phenol + Oxygen + NADPH + H+ <=> Catechol + NADP+ + H2O (R00815, EC 1.14.13.7). Catalysed by phenol 2-monooxygenase (NADPH): O3I_022360.
  Crotonoyl-CoA => (S)-3-Hydroxybutanoyl-CoA. (S)-3-Hydroxybutanoyl-CoA <=> Crotonoyl-CoA + H2O (R03026, EC 4.2.1.17). Catalysed by enoyl-CoA hydratase: O3I_006115, O3I_029395, O3I_032210.
  Thiobenzamide => Thiobenzamide S-oxide. Thiobenzamide + Oxygen + NADPH + H+ <=> Thiobenzamide S-oxide + NADP+ + H2O (R07836, EC 1.14.13.-). Catalysed by monooxygenase: O3I_006825, O3I_036755.
  Thiobenzamide S-oxide => Thiobenzamide S,S-dioxide. Thiobenzamide S-oxide + NADPH + H+ + Oxygen <=> Thiobenzamide S,S-dioxide + NADP+ + H2O (R07837, EC 1.14.13.-). Catalysed by monooxygenase: O3I_006825, O3I_036755.
  Benzonitrile => Benzoate. Benzonitrile + 2 H2O <=> Benzoate + Ammonia (R05591, EC 3.5.5.1). Catalysed by nitrilase: O3I_007265.
  Benzamide => Benzoate. Benzamide + H2O <=> Benzoate + Ammonia (R05590, EC 3.5.1.4). Catalysed by amidase: O3I_002170, O3I_007025, O3I_007665, O3I_009705, O3I_016470, O3I_019410, O3I_020595, O3I_022955.
